RNA processing > pre-mRNA splicing > U2-type-intron-specific major spliceosome > U2 small nuclear ribonucleoprotein particle (snRNP) > splicing factor 3B complex > component SF3B6
Setaria italica, MapMan bin assignment (PLAZA 5.0)

Identifier: 16.2.1.2.4.6
Parent bin: RNA processing > pre-mRNA splicing > U2-type-intron-specific major spliceosome > U2 small nuclear ribonucleoprotein particle (snRNP) > splicing factor 3B complex

Genes assigned to this bin (1):
- Seita.9G040800
